UMP biosynthesis via de novo pathway in Oxyruncus cristatus

Class: Pyrimidine metabolism. Proteins placed by automatic annotation (unreviewed entries).

Sub-pathway: orotate from (S)-dihydroorotate (quinone route)
Step 1 of 1: dihydroorotate dehydrogenase (quinone) (EC 1.3.5.2). Genes: Dhodh (OXYCRI_R02440, A0A7L1A1C7)
  (S)-dihydroorotate + a quinone = orotate + a quinol [RHEA:30187]

Sub-pathway: UMP from orotate
Step 2 of 2: orotidine-5'-phosphate decarboxylase (EC 4.1.1.23); orotate phosphoribosyltransferase (EC 2.4.2.10). Genes: Umps (OXYCRI_R10590, A0A7L0ZY09)
  orotidine 5'-phosphate + H(+) = UMP + CO2 [RHEA:11596]
  orotidine 5'-phosphate + diphosphate = orotate + 5-phospho-alpha-D-ribose 1-diphosphate [RHEA:10380]
